Organism: Flagellimonas maritima. Proteins placed by automatic annotation (unreviewed entries).

Member: glycine hydroxymethyltransferase (EC 2.1.2.1). Genes: glyA (HME9304_03379, A0A2Z4LXA2)
  (6R)-5,10-methylene-5,6,7,8-tetrahydrofolate + glycine + H2O = (6S)-5,6,7,8-tetrahydrofolate + L-serine [RHEA:15481]
Member: methylenetetrahydrofolate reductase (NADH) (EC 1.5.1.54); methylenetetrahydrofolate reductase [NAD(P)H] (EC 1.5.1.20). Genes: metF (HME9304_02261, A0A2Z4LU20)
  (6S)-5-methyl-5,6,7,8-tetrahydrofolate + NAD(+) = (6R)-5,10-methylene-5,6,7,8-tetrahydrofolate + NADH + H(+) [RHEA:19821]
Member: formate--tetrahydrofolate ligase (EC 6.3.4.3). Genes: fhs (HME9304_01238, A0A2Z4LSB8)
  (6S)-5,6,7,8-tetrahydrofolate + formate + ATP = (6R)-10-formyltetrahydrofolate + ADP + phosphate [RHEA:20221]
Member: methenyltetrahydrofolate cyclohydrolase (EC 3.5.4.9); methylenetetrahydrofolate dehydrogenase (NADP(+)) (EC 1.5.1.5). Genes: folD (HME9304_00757, A0A2Z4LPM7)
  (6R)-5,10-methenyltetrahydrofolate + H2O = (6R)-10-formyltetrahydrofolate + H(+) [RHEA:23700]
  (6R)-5,10-methylene-5,6,7,8-tetrahydrofolate + NADP(+) = (6R)-5,10-methenyltetrahydrofolate + NADPH [RHEA:22812]

Pathway: tetrahydrofolate interconversion (one-carbon metabolism) in Flagellimonas maritima.
